Aerococcus loyolae UMB0088

Carbohydrate-active enzymes of this genome, by CAZy family (locus or protein name [GenBank protein]).
Taxonomy ID: 2976809
Lineage: cellular organisms; Bacteria; Bacillati; Bacillota; Bacilli; Lactobacillales; Aerococcaceae; Aerococcus
Glycoside Hydrolases (GH) in 10 proteins; GlycosylTransferases (GT) in 26 proteins; Carbohydrate Esterases (CE) in 3 proteins; Carbohydrate-Binding Modules (CBM) in 8 proteins

GH2
  CJ189_0001235 (UidA) [WWC56809.1]
GH13
  CJ189_0008130 [WWC56386.1]
  CJ189_0004050 (GlgB) [WWC57322.1]
  CJ189_0005120 [WWC55835.1]
GH32
  CJ189_0006860 [WWC56165.1]
GH73
  CJ189_0004595 [WWC55735.1]
  CJ189_0000440 [WWC56655.1]
GH73+CBM50+CBM50+CBM50+CBM50+CBM50
  CJ189_0002635 [WWC57079.1]
GH77
  CJ189_0006685 (MalQ) [WWC56131.1]
GT2
  CJ189_0007610 [WWC56297.1]
  CJ189_0000180 [WWC56613.1]
  CJ189_0001785 [WWC56914.1]
  CJ189_0001780 [WWC56913.1]
  CJ189_0001790 [WWC56915.1]
  CJ189_0001800 [WWC56916.1]
GT4
  CJ189_0005780 [WWC55961.1]
  CJ189_0005755 [WWC55956.1]
  CJ189_0002870 [WWC57124.1]
  CJ189_0000910 (fragment) [WWC56745.1]
  CJ189_0000915 (fragment) [WWC56746.1]
  CJ189_0006280 (GtfA) [WWC56052.1]
  CJ189_0005865 [WWC55976.1]
GT5
  CJ189_0004065 (GlgA) [WWC57325.1]
GT8
  CJ189_0006805 [WWC56154.1]
  CJ189_0006275 (GtfB) [WWC56051.1]
GT28
  CJ189_0002980 (MurG) [WWC57146.1]
GT35
  CJ189_0001130 [WWC56789.1]
GT51
  CJ189_0003900 [WWC57293.1]
  CJ189_0006555 [WWC56106.1]
  CJ189_0006830 [WWC56159.1]
GT113
  CJ189_0006270 [WWC56050.1]
GT119
  CJ189_0005555 [WWC55918.1]
  CJ189_0002145 [WWC56984.1]
GTnc
  CJ189_0001765 [WWC56910.1]
  CJ189_0005745 [WWC55954.1]
CE4
  CJ189_0001755 [WWC56908.1]
  CJ189_0001805 [WWC56917.1]
CE9
  CJ189_0006440 (NagA) [WWC56083.1]
CBM48+GH13
  CJ189_0007060 (PulA) [WWC56190.1]
CBM50
  CJ189_0003245 [WWC57194.1]
  CJ189_0000315 [WWC56631.1]
  CJ189_0007110 [WWC56200.1]
CBM50+CBM50
  CJ189_0001565 [WWC56872.1]
CBM50+CBM50+CBM50
  CJ189_0000865 [WWC56736.1]
CBM50+CBM50+CBM50+CBM50
  CJ189_0008850 [WWC56526.1]